L-histidine biosynthesis in Eragrostis curvula

Class: Amino-acid biosynthesis. Proteins placed by automatic annotation (unreviewed entries).

Sub-pathway: L-histidine from 5-phospho-alpha-D-ribose 1-diphosphate
Step 1 of 9: ATP phosphoribosyltransferase (EC 2.4.2.17). Genes: EJB05_43530 (A0A5J9TF68), EJB05_43496 (A0A5J9TFA8), EJB05_36928 (A0A5J9TZG5), EJB05_36908 (A0A5J9TZT4), EJB05_28892 (A0A5J9UR59), EJB05_28889 (A0A5J9USN6), EJB05_28893 (A0A5J9UTG1)
  1-(5-phospho-beta-D-ribosyl)-ATP + diphosphate = 5-phospho-alpha-D-ribose 1-diphosphate + ATP [RHEA:18473]
Step 3 of 9: phosphoribosyl-AMP cyclohydrolase (EC 3.5.4.19); phosphoribosyl-ATP diphosphatase (EC 3.6.1.31). Genes: EJB05_35005 (A0A5J9U5Y5)
  1-(5-phospho-beta-D-ribosyl)-5'-AMP + H2O = 1-(5-phospho-beta-D-ribosyl)-5-[(5-phospho-beta-D-ribosylamino)methylideneamino]imidazole-4-carboxamide [RHEA:20049]
  1-(5-phospho-beta-D-ribosyl)-ATP + H2O = 1-(5-phospho-beta-D-ribosyl)-5'-AMP + diphosphate + H(+) [RHEA:22828]
Step 4 of 9: 1-(5-phosphoribosyl)-5-[(5-phosphoribosylamino)methylideneamino]imidazole-4-carboxamide isomerase (EC 5.3.1.16). Genes: EJB05_35440 (A0A5J9U6M4)
  1-(5-phospho-beta-D-ribosyl)-5-[(5-phospho-beta-D-ribosylamino)methylideneamino]imidazole-4-carboxamide = 5-[(5-phospho-1-deoxy-D-ribulos-1-ylimino)methylamino]-1-(5-phospho-beta-D-ribosyl)imidazole-4-carboxamide [RHEA:15469]
Step 5 of 9: imidazole glycerol-phosphate synthase (EC 4.3.2.10); glutaminase (EC 3.5.1.2). Genes: EJB05_07294 (A0A5J9WHK2)
  5-[(5-phospho-1-deoxy-D-ribulos-1-ylimino)methylamino]-1-(5-phospho-beta-D-ribosyl)imidazole-4-carboxamide + L-glutamine = D-erythro-1-(imidazol-4-yl)glycerol 3-phosphate + 5-amino-1-(5-phospho-beta-D-ribosyl)imidazole-4-carboxamide + L-glutamate + H(+) [RHEA:24793]
  L-glutamine + H2O = L-glutamate + NH4(+) [RHEA:15889]
Step 6 of 9: imidazoleglycerol-phosphate dehydratase (EC 4.2.1.19). Genes: EJB05_38302 (A0A5J9TTY6)
  D-erythro-1-(imidazol-4-yl)glycerol 3-phosphate = 3-(imidazol-4-yl)-2-oxopropyl phosphate + H2O [RHEA:11040]
Step 8 of 9: histidinol-phosphatase (EC 3.1.3.15). Genes: EJB05_32246 (A0A5J9UFM3), EJB05_32197 (A0A5J9UGQ3)
  L-histidinol phosphate + H2O = L-histidinol + phosphate [RHEA:14465]
Step 9 of 9: histidinol dehydrogenase (EC 1.1.1.23). Genes: EJB05_56280 (A0A5J9SH69), EJB05_52236 (A0A5J9STD1)
  L-histidinol + 2 NAD(+) + H2O = L-histidine + 2 NADH + 3 H(+) [RHEA:20641]

Not placed at a step:
Other members. Genes: EJB05_28966 (A0A5J9URC5)
